One subsystem of Gut microbiome atlas model msp_1386, a genome-scale metabolic model of unclassified Ruminococcaceae (metagenomic species pangenome msp_1386): 4 reactions.
The model file names no subsystems; reactions are grouped by the subsystem or pathway that their identifiers have in BiGG, VMH, KEGG or MetaCyc, so a group may be only a fragment of its pathway.

1. Taurocholate amidohydrolase, EC 3.5.1.24
   H2O + Taurocholate <=> Taurine + Cholate  (cytosol)

2. chenodeoxycholoyltaurine amidohydrolase, EC 3.5.1.24, 3.5.1.74
   H2O + Taurochenodeoxycholate <=> Taurine + Chenodiol  (cytosol)

3. Glycochenodeoxycholate amidohydrolase, EC 3.5.1.24
   H2O + Glycochenodeoxycholate <=> Glycine + Chenodiol  (cytosol)

4. Glycocholate amidohydrolase, EC 3.5.1.24
   H2O + Glycocholate <=> Glycine + Cholate  (cytosol)

Subsystem: Primary bile acid biosynthesis